Phytoene biosynthesis in Catellatospora citrea

Class: Carotenoid biosynthesis. Proteins placed by automatic annotation (unreviewed entries).

Other members. Genes: crtB_2 (Cci01nite_43700, A0A8J3K9T5), crtB_1 (Cci01nite_38350, A0A8J3P0D0)
